L-threonine biosynthesis in Methylomagnum ishizawai

Class: Amino-acid biosynthesis. Proteins placed by automatic annotation (unreviewed entries).

Sub-pathway: L-threonine from L-aspartate
Step 1 of 5: aspartate kinase (EC 2.7.2.4). Genes: SAMN02949497_3373 (A0A1Y6D6K7)
  L-aspartate + ATP = 4-phospho-L-aspartate + ADP [RHEA:23776]
Step 2 of 5: aspartate-semialdehyde dehydrogenase (EC 1.2.1.11). Genes: asd (SAMN02949497_3488, A0A1Y6D8I5)
  L-aspartate 4-semialdehyde + phosphate + NADP(+) = 4-phospho-L-aspartate + NADPH + H(+) [RHEA:24284]
Step 3 of 5: homoserine dehydrogenase (EC 1.1.1.3). Genes: SAMN02949497_4727 (A0A1Y6DCM2)
  L-homoserine + NAD(+) = L-aspartate 4-semialdehyde + NADH + H(+) [RHEA:15757]
Step 5 of 5: threonine synthase (EC 4.2.3.1). Genes: SAMN02949497_0730 (A0A1Y6CS42)
  O-phospho-L-homoserine + H2O = L-threonine + phosphate [RHEA:10840]
